MapMan bin: Amino acid metabolism > degradation > branched-chain amino acid > isoleucine
Species: Capsicum annuum
Database: MapMan bin assignment (PLAZA 5.0)
Identifier: 4.2.7.7
Parent bin: Amino acid metabolism > degradation > branched-chain amino acid
Child terms with annotated genes: Amino acid metabolism > degradation > branched-chain amino acid > isoleucine > 3-hydroxypropionate dehydrogenase (1)

Amino acid metabolism > degradation > branched-chain amino acid > isoleucine > 3-hydroxypropionate dehydrogenase (1):
- CAN.G23.10
